2751154.3 (emmamglass/ProbioticsAndWomensHealth): Vitamin B6 metabolism
Organism: Solibaculum mannosilyticum
12 reactions and 7 genes.
The model file names no subsystems; reactions are grouped by the subsystem or pathway that their identifiers have in BiGG, VMH, KEGG or MetaCyc, so a group may be only a fragment of its pathway.
Gene identifiers with a prefix, such as ruj:E5Z56_06300, appear to be sequence matches in KEGG and can belong to other species.

1. O-Phospho-4-hydroxy-L-threonine:2-oxoglutarate aminotransferase (rxn03445_c), EC 2.6.1.52
   4-(Phosphonooxy)-threonine + 2-Oxoglutarate ⇌ 2-Oxo-3-hydroxy-4-phosphobutanoate + L-Glutamate  (cytosol)
   Genes: ruj:E5Z56_06300

2. PYRIDOXINE-4-DEHYDROGENASE-RXN (rxn38275_c), EC 1.1.1.65
   Pyridoxol + NADP ⇌ Pyridoxal + NADPH + H+  (cytosol)
   Genes: bur:Bcep18194_B2855 or srr:SerAS9_3885

3. Rxnbwi-11.D (rxn38691_c), EC 2.7.1.35
   ATP + Pyridoxal ⇌ ADP + Pyridoxal phosphate + H+  (cytosol)
   Genes: pdi:BDI_1722

4. NAD-dependent threonine 4-phosphate dehydrogenase (rxn03951_c), EC 1.1.1.262
   NAD + 4-(Phosphonooxy)-threonine ⇌ 2-Amino-3-oxo-4-phosphonooxybutyrate + NADH + H+  (cytosol)
   Genes: rhj:HZY79_12550

5. rxn05116 (rxn05116_c)
   H+ + 2-Amino-3-oxo-4-phosphonooxybutyrate → 3-Amino-2-oxopropyl phosphate + CO2  (cytosol)
   Genes: rhj:HZY79_12550

6. O-Phospho-4-hydroxy-L-threonine phospho-lyase (adding water) (rxn03446_c), EC 4.2.3.1
   H2O + 4-(Phosphonooxy)-threonine → 4-Hydroxy-L-threonine + Phosphate  (cytosol)
   Genes: rus:RBI_I01112

7. Pyridoxine:oxygen oxidoreductase (deaminating) (rxn01252_c), EC 1.1.3.12, 1.4.3.5
   O2 + Pyridoxol → H2O2 + Pyridoxal  (cytosol)
   Genes: jep:BW721_10055

8. Pyridoxamine:oxygen oxidoreductase (deaminating) (rxn01251_c), EC 1.4.3.5
   PM + H2O + O2 → NH3 + H2O2 + Pyridoxal  (cytosol)
   Genes: jep:BW721_10055

9. 2.7.1.35 (Plastidal) (rxn38692_c), EC 2.7.1.-
   ATP + Pyridoxol ⇌ ADP + H+ + Pyridoxine phosphate  (cytosol)
   Genes: pdi:BDI_1722

10. 1.4.3.5 (Plastidal) (rxn38693_c)
   Pyridoxine phosphate + O2 → Pyridoxal phosphate + H2O2  (cytosol)
   Genes: jep:BW721_10055

11. 2.7.1.35 (Plastidal) (rxn38694_c)
   ATP + PM ⇌ ADP + H+ + Pyridoxamine phosphate  (cytosol)
   Genes: pdi:BDI_1722

12. 1.4.3.5 (Plastidal) (rxn31960_c)
   Pyridoxamine phosphate + H2O + O2 → NH3 + Pyridoxal phosphate + H2O2  (cytosol)
   Genes: jep:BW721_10055

Genes: ruj:E5Z56_06300, bur:Bcep18194_B2855, srr:SerAS9_3885, rhj:HZY79_12550, rus:RBI_I01112, jep:BW721_10055, pdi:BDI_1722